Organism: Anopheles christyi. Proteins placed by automatic annotation (unreviewed entries).

Sub-pathway: XMP from IMP
Step 1 of 1: IMP dehydrogenase (EC 1.1.1.205). Genes: ACHR003028 (A0A182JWZ7)
  IMP + NAD(+) + H2O = XMP + NADH + H(+) [RHEA:11708]

Pathway: XMP biosynthesis via de novo pathway (purine metabolism) in Anopheles christyi.
